Methane metabolism - Halorussus salilacus
KEGG pathway hayc00680
Organism: Halorussus salilacus (Prokaryotes > Archaea > Methanobacteriota > Halorussus)
Genes are placed on KEGG's reference pathway by orthology. The organism may not use every step.
Class: Metabolism > Energy metabolism

Methane is metabolized principally by methanotrophs and methanogens in the global carbon cycle. Methanotrophs consume methane as the only source of carbon, while methanogens produce methane as a metabolic byproduct. Methylotrophs, which are microorganisms that can obtain energy for growth by oxidizing one-carbon compounds, such as methanol and methane, are situated between methanotrophs and methanogens. Methanogens can obtain energy for growth by converting a limited number of substrates to methane under anaerobic conditions. Three types of methanogenic pathways are known: CO2 to methane, methanol to methane, and acetate to methane. Methanogens use 2-mercaptoethanesulfonate (CoM; coenzyme M) as the terminal methyl carrier in methanogenesis and have four enzymes for CoM biosynthesis. Coenzyme B-Coenzyme M heterodisulfide reductase (Hdr), requiring for the final reaction steps of methanogenic pathway, is divided into two types: cytoplasmic HdrABC in most methanogens and membrane-bound HdrED in Methanosarcina species. In methanotrophs and methyltrophs methane is oxidized to form formaldehyde, which is at the diverging point for further oxidation to CO2 for energy source and assimilation for biosynthesis. There are three pathways that convert formaldehyde to C2 or C3 compounds: serine pathway, ribulose monophosphate pathway, and xylulose monophosphate pathway. The first two pathways are found in prokaryotes and the third is found in yeast. As a special case of methylotrophs, various amines can be used as carbon sources in trimethylamine metabolism.

[F420 biosynthesis, archaea (module M00378, complete in this genome)]
(1) 5-Amino-6-(1-D-ribitylamino)uracil => 5-Amino-5-(4-hydroxybenzyl)-6-(D-ribitylimino)-5,6-dihydrouracil. 5-Amino-6-(1-D-ribitylamino)uracil + L-Tyrosine + S-Adenosyl-L-methionine <=> 5-Amino-5-(4-hydroxybenzyl)-6-(D-ribitylimino)-5,6-dihydrouracil + Iminoglycine + L-Methionine + 5'-Deoxyadenosine (R12161, EC 2.5.1.147). Catalysed by 5-amino-6-(D-ribitylamino)uracil---L-tyrosine 4-hydroxyphenyl transferase: cofH (NGM10_11460).
(2) 5-Amino-5-(4-hydroxybenzyl)-6-(D-ribitylimino)-5,6-dihydrouracil => 7,8-Didemethyl-8-hydroxy-5-deazariboflavin. 5-Amino-5-(4-hydroxybenzyl)-6-(D-ribitylimino)-5,6-dihydrouracil + S-Adenosyl-L-methionine <=> 7,8-Didemethyl-8-hydroxy-5-deazariboflavin + Ammonia + L-Methionine + 5'-Deoxyadenosine (R12162, EC 4.3.1.32). Catalysed by 7,8-didemethyl-8-hydroxy-5-deazariboflavin synthase: cofG (NGM10_11450).
(3) New starting compound: (2S)-2-Phospholactate => (2S)-Lactyl-2-diphospho-5'-guanosine. (2S)-2-Phospholactate + GTP <=> (2S)-Lactyl-2-diphospho-5'-guanosine + Diphosphate (R09397, EC 2.7.7.68). Catalysed by 2-phospho-L-lactate/phosphoenolpyruvate guanylyltransferase: cofC (NGM10_11345).
(4) (2S)-Lactyl-2-diphospho-5'-guanosine + 7,8-Didemethyl-8-hydroxy-5-deazariboflavin => Coenzyme F420-0. 7,8-Didemethyl-8-hydroxy-5-deazariboflavin + (2S)-Lactyl-2-diphospho-5'-guanosine <=> Coenzyme F420-0 + GMP (R09398, EC 2.7.8.28). Catalysed by LPPG:FO 2-phospho-L-lactate transferase: cofD (NGM10_13805).
(5) Coenzyme F420-0 => Coenzyme F420-1. Coenzyme F420-0 + GTP + L-Glutamate <=> Coenzyme F420-1 + GDP + Orthophosphate (R09399, EC 6.3.2.31). Catalysed by coenzyme F420-0:L-glutamate ligase / coenzyme F420-1:gamma-L-glutamate ligase: NGM10_10020.
(6) Coenzyme F420-1 => Coenzyme F420. Coenzyme F420-1 + GTP + L-Glutamate <=> Coenzyme F420 + GDP + Orthophosphate (R09400, EC 6.3.2.34). Catalysed by coenzyme F420-0:L-glutamate ligase / coenzyme F420-1:gamma-L-glutamate ligase: NGM10_10020.

[Formaldehyde assimilation, serine pathway (module M00346, partly present)]
(1) Glycine => L-Serine. 5,10-Methylenetetrahydrofolate + Glycine + H2O <=> Tetrahydrofolate + L-Serine (R00945, EC 2.1.2.1). Catalysed by glycine hydroxymethyltransferase: NGM10_14265.
(2) L-Serine => Hydroxypyruvate. L-Serine + Glyoxylate <=> Hydroxypyruvate + Glycine (R00588, EC 2.6.1.45). Catalysed by alanine-glyoxylate transaminase / serine-glyoxylate transaminase / serine-pyruvate transaminase: NGM10_15160.
(3) Hydroxypyruvate => D-Glycerate. Reaction R01388. No gene is listed for this step.
(4) D-Glycerate => 2-Phospho-D-glycerate. D-Glycerate + ATP <=> 2-Phospho-D-glycerate + ADP (R08572, EC 2.7.1.165). Catalysed by glycerate 2-kinase: NGM10_17015.
(5) 2-Phospho-D-glycerate <=> Phosphoenolpyruvate. 2-Phospho-D-glycerate <=> Phosphoenolpyruvate + H2O (R00658, EC 4.2.1.11). Catalysed by enolase 1/2/3: eno (NGM10_02695).
(6) Phosphoenolpyruvate => Oxaloacetate. Orthophosphate + Oxaloacetate <=> H2O + Phosphoenolpyruvate + CO2 (R00345, EC 4.1.1.31). Catalysed by phosphoenolpyruvate carboxylase: ppc (NGM10_10955).
(7) Oxaloacetate => (S)-Malate. (S)-Malate + NAD+ <=> Oxaloacetate + NADH + H+ (R00342, EC 1.1.1.37). Catalysed by malate dehydrogenase: NGM10_08560.
(8) (S)-Malate => L-Malyl-CoA. Reaction R01256. No gene is listed for this step.
(9) L-Malyl-CoA => Glyoxylate. Reaction R00473. No gene is listed for this step.
(10) Glyoxylate => Glycine. Reaction R00588 (NGM10_15160), as in step 2 of module M00346.

[Serine biosynthesis, glycerate-3P => serine (module M00020, partly present)]
(1) 3-Phospho-D-glycerate => 3-Phosphonooxypyruvate. 3-Phospho-D-glycerate + NAD+ <=> 3-Phosphonooxypyruvate + NADH + H+ (R01513, EC 1.1.1.95). Catalysed by D-3-phosphoglycerate dehydrogenase / 2-oxoglutarate reductase: serA (NGM10_08940).
(2) 3-Phosphonooxypyruvate => O-Phospho-L-serine. Reaction R04173. No gene is listed for this step.
(3) O-Phospho-L-serine => L-Serine. O-Phospho-L-serine + H2O <=> L-Serine + Orthophosphate (R00582, EC 3.1.3.3). Catalysed by phosphoserine phosphatase: serB (NGM10_09800).

[Further reactions]
- 5-Formyl-5,6,7,8-tetrahydromethanopterin <=> 5,10-Methenyltetrahydromethanopterin. 5,10-Methenyltetrahydromethanopterin + H2O <=> 5-Formyl-5,6,7,8-tetrahydromethanopterin + H+ (R03464, EC 3.5.4.27). Catalysed by methenyltetrahydromethanopterin cyclohydrolase: mch (NGM10_12675).
- 5,10-Methylenetetrahydromethanopterin => 5-Methyl-5,6,7,8-tetrahydromethanopterin. 5,10-Methylenetetrahydromethanopterin + Reduced coenzyme F420 <=> 5-Methyl-5,6,7,8-tetrahydromethanopterin + Coenzyme F420 (R04464, EC 1.5.98.2). Catalysed by 5,10-methylenetetrahydromethanopterin reductase: NGM10_10025.
- Acetate <=> Acetyl-CoA. ATP + Acetate + CoA <=> AMP + Diphosphate + Acetyl-CoA (R00235, EC 6.2.1.1). Catalysed by acetyl-CoA synthetase: NGM10_01455, acs (NGM10_03095), NGM10_04305.
- L-Tyrosine => Tyramine. L-Tyrosine <=> Tyramine + CO2 (R00736, EC 4.1.1.25). Catalysed by tyrosine decarboxylase / aspartate 1-decarboxylase: mfnA (NGM10_05005).
- (2R)-3-Sulfolactate => 3-Sulfopyruvate. (2R)-3-Sulfolactate + NAD+ <=> 3-Sulfopyruvate + NADH + H+ (R07136, EC 1.1.1.37). Catalysed by malate dehydrogenase: NGM10_08560.
- Glycerone phosphate <=> D-Fructose 1,6-bisphosphate. D-Fructose 1,6-bisphosphate <=> Glycerone phosphate + D-Glyceraldehyde 3-phosphate (R01068, EC 4.1.2.13). Catalysed by fructose-bisphosphate aldolase, class I: NGM10_00615; fructose-bisphosphate aldolase / 2-amino-3,7-dideoxy-D-threo-hept-6-ulosonate synthase: NGM10_05020.
- D-Fructose 1,6-bisphosphate => D-Fructose 6-phosphate. D-Fructose 1,6-bisphosphate + H2O <=> D-Fructose 6-phosphate + Orthophosphate (R00762, EC 3.1.3.11). Catalysed by fructose-1,6-bisphosphatase I: NGM10_00620.
- L-Serine => 5,10-Methylenetetrahydromethanopterin. L-Serine + 5,6,7,8-Tetrahydromethanopterin <=> 5,10-Methylenetetrahydromethanopterin + Glycine + H2O (R09099, EC 2.1.2.1). Catalysed by glycine hydroxymethyltransferase: NGM10_14265.
- 2-Phospho-D-glycerate <=> 3-Phospho-D-glycerate (R01518, EC 5.4.2.12). Catalysed by 2,3-bisphosphoglycerate-independent phosphoglycerate mutase: gpmI (NGM10_12975).
- Phosphoenolpyruvate => Enolpyruvoyl-2-diphospho-5'-guanosine. Phosphoenolpyruvate + GTP <=> Enolpyruvoyl-2-diphospho-5'-guanosine + Diphosphate (R12646, EC 2.7.7.105). Catalysed by 2-phospho-L-lactate/phosphoenolpyruvate guanylyltransferase: cofC.
- Enolpyruvoyl-2-diphospho-5'-guanosine + 7,8-Didemethyl-8-hydroxy-5-deazariboflavin => Dehydro coenzyme F420-0. Enolpyruvoyl-2-diphospho-5'-guanosine + 7,8-Didemethyl-8-hydroxy-5-deazariboflavin <=> GMP + Dehydro coenzyme F420-0 (R12648, EC 2.7.8.28). Catalysed by LPPG:FO 2-phospho-L-lactate transferase: cofD.
- Formate => CO2. Formate + NAD+ <=> H+ + CO2 + NADH (R00519, EC 1.17.1.9). Catalysed by formate dehydrogenase major subunit: fdhF (NGM10_07040), NGM10_09225; formate dehydrogenase iron-sulfur subunit: NGM10_09230.
- Acetyl-CoA => Pyruvate. 2 Reduced ferredoxin + Acetyl-CoA + CO2 + 2 H+ <=> 2 Oxidized ferredoxin + Pyruvate + CoA (R01196, EC 1.2.7.1). Catalysed by pyruvate ferredoxin oxidoreductase alpha subunit: NGM10_02600; pyruvate ferredoxin oxidoreductase beta subunit: NGM10_02595.
- Pyruvate => Phosphoenolpyruvate. ATP + Pyruvate + H2O <=> AMP + Phosphoenolpyruvate + Orthophosphate (R00199, EC 2.7.9.2). Catalysed by pyruvate, water dikinase: ppsA (NGM10_05240).

[Compounds on the reference map, across all species]
CO2; Pyruvate; Acetyl-CoA; Acetate; Oxaloacetate; Glycine; Glyoxylate; Formate; L-Serine; Formaldehyde; Phosphoenolpyruvate; L-Tyrosine; D-Fructose 6-phosphate; Tetrahydrofolate; Glycerone phosphate; D-Glyceraldehyde 3-phosphate; Methanol; 5,10-Methylenetetrahydrofolate; (S)-Malate; Hydroxypyruvate; Glycerone; 3-Phospho-D-glycerate; D-Ribulose 5-phosphate; Methylamine; Acetyl phosphate; D-Xylulose 5-phosphate; CO; D-Glycerate; 2-Oxoadipate; D-Fructose 1,6-bisphosphate; Tyramine; Dimethylamine; Trimethylamine; Sulfoacetaldehyde; 2-Phospho-D-glycerate; Methanofuran; Coenzyme F420; Formylmethanofuran; O-Phospho-L-serine; S-Formylglutathione; N-Methyl-L-glutamate; Reduced coenzyme F420; Trimethylamine N-oxide; 5,6,7,8-Tetrahydromethanopterin; 5-Formyl-5,6,7,8-tetrahydromethanopterin; Methane; 3-Phosphonooxypyruvate; Coenzyme M; 2-(Methylthio)ethanesulfonate; 5,10-Methenyltetrahydromethanopterin; L-Malyl-CoA; 5,10-Methylenetetrahydromethanopterin; 5-Methyl-5,6,7,8-tetrahydromethanopterin; Coenzyme B; 5-Amino-6-(1-D-ribitylamino)uracil; Coenzyme M 7-mercaptoheptanoylthreonine-phosphate heterodisulfide; 3-Sulfopyruvate; D-arabino-Hex-3-ulose 6-phosphate; (2R)-O-Phospho-3-sulfolactate; (2R)-3-Sulfolactate; S-(Hydroxymethyl)glutathione; (R)-(Homo)2-citrate; 2-Oxopimelate; 2-Oxosuberate; 7-Oxoheptanoic acid; 7-Mercaptoheptanoic acid; 7-Mercaptoheptanoylthreonine; (-)-threo-Iso(homo)2-citrate; (R)-(Homo)3-citrate; (-)-threo-Iso(homo)3-citrate; 5-Methyl-H4SPT; Tetrahydrosarcinapterin; Coenzyme F420-3; Coenzyme F420-1; Coenzyme F420-0; 7,8-Didemethyl-8-hydroxy-5-deazariboflavin; (2S)-Lactyl-2-diphospho-5'-guanosine; (2S)-2-Phospholactate; cis-(Homo)2-aconitate; cis-(Homo)3-aconitate; gamma-Glutamyltyramine; (5-Formylfuran-3-yl)methyl phosphate; [5-(Aminomethyl)furan-3-yl]methyl phosphate; [5-(Aminomethyl)furan-3-yl]methyl diphosphate; (4-{4-[2-(gamma-L-Glutamylamino)ethyl]phenoxymethyl}furan-2-yl)methanamine; 5-Amino-5-(4-hydroxybenzyl)-6-(D-ribitylimino)-5,6-dihydrouracil; Dehydro coenzyme F420-0; Enolpyruvoyl-2-diphospho-5'-guanosine

[Modules complete in this genome]
- F420 biosynthesis, archaea (M00378)

[Related pathways]
- Glycolysis / Gluconeogenesis; Pentose phosphate pathway; Glycine, serine and threonine metabolism; Lysine biosynthesis; Glyoxylate and dicarboxylate metabolism; Other carbon fixation pathways; Riboflavin metabolism; Folate biosynthesis; Nitrogen metabolism; Sulfur metabolism
